MapMan bin: Protein biosynthesis > organelle machinery > mitochondrial ribosome biogenesis > small ribosomal subunit proteome > component uS17m
Species: Lotus japonicus
Database: MapMan bin assignment (MapMan store resource 543)
Identifier: 17.6.1.3.16
Parent bin: Protein biosynthesis > organelle machinery > mitochondrial ribosome biogenesis > small ribosomal subunit proteome

Genes assigned to this bin (1):
- lotjagi3g1v0199000
